Ubiquinone biosynthesis in Microbulbifer yueqingensis

Class: Cofactor biosynthesis. Proteins placed by automatic annotation (unreviewed entries).

Member: chorismate lyase (EC 4.1.3.40). Genes: ubiC (SAMN05216212_2293, A0A1G9BM32)
  chorismate = 4-hydroxybenzoate + pyruvate [RHEA:16505]
Member: 4-hydroxybenzoate polyprenyltransferase (EC 2.5.1.39). Genes: ubiA (SAMN05216212_2294, A0A1G9BM73)
  all-trans-octaprenyl diphosphate + 4-hydroxybenzoate = 4-hydroxy-3-(all-trans-octaprenyl)benzoate + diphosphate [RHEA:27782]
Member: 2-methoxy-6-polyprenyl-1,4-benzoquinol methylase (EC 2.1.1.201); demethylmenaquinone methyltransferase (EC 2.1.1.163). Genes: ubiE (SAMN05216212_2211, A0A1G9BED8)
  a 2-methoxy-6-(all-trans-polyprenyl)benzene-1,4-diol + S-adenosyl-L-methionine = a 5-methoxy-2-methyl-3-(all-trans-polyprenyl)benzene-1,4-diol + S-adenosyl-L-homocysteine + H(+) [RHEA:28286]
  a 2-demethylmenaquinol + S-adenosyl-L-methionine = a menaquinol + S-adenosyl-L-homocysteine + H(+) [RHEA:42640]
Member: 4-hydroxy-3-polyprenylbenzoate decarboxylase (EC 4.1.1.98). Genes: ubiD (SAMN05216212_3073, A0A1G9EDF6)
  a 4-hydroxy-3-(all-trans-polyprenyl)benzoate + H(+) = a 2-(all-trans-polyprenyl)phenol + CO2 [RHEA:41680]
Member: 3-demethylubiquinol 3-O-methyltransferase (EC 2.1.1.64); 2-polyprenyl-6-hydroxyphenol methylase (EC 2.1.1.222). Genes: ubiG (SAMN05216212_0135, A0A1G8UHJ1)
  a 3-demethylubiquinol + S-adenosyl-L-methionine = a ubiquinol + S-adenosyl-L-homocysteine + H(+) [RHEA:44380]
  a 3-(all-trans-polyprenyl)benzene-1,2-diol + S-adenosyl-L-methionine = a 2-methoxy-6-(all-trans-polyprenyl)phenol + S-adenosyl-L-homocysteine + H(+) [RHEA:31411]
Member: 3-demethoxyubiquinol 3-hydroxylase (EC 1.14.99.60). Genes: coq7 (SAMN05216212_2486, A0A1G9CF60)
  a 5-methoxy-2-methyl-3-(all-trans-polyprenyl)benzene-1,4-diol + AH2 + O2 = a 3-demethylubiquinol + A + H2O [RHEA:50908]
Other members. Genes: SAMN05216212_1112 (A0A1G8XID2), ubiU (SAMN05216212_1116, A0A1G8XIR7), ubiT (SAMN05216212_1117, A0A1G8XJ10), ubiV (SAMN05216212_1115, A0A1G8XJR0), SAMN05216212_1469 (A0A1G8YEH7), SAMN05216212_1470 (A0A1G8YF41), SAMN05216212_2209 (A0A1G9BE17), ubiJ (SAMN05216212_2210, A0A1G9BE44)
